KBase model GCF_000828855.1: Transport
Organism: Metamycoplasma canadense
29 reactions and 2 genes.
The model file names no subsystems; reactions are grouped by the subsystem or pathway that their identifiers have in BiGG, VMH, KEGG or MetaCyc, so a group may be only a fragment of its pathway.

1. oligopeptide-transporting ATPase (rxn05542_c0), EC 3.6.3.23, 3.A.1.5.-
   H2O [cytosol] + ATP [cytosol] + L-alanylglycine [extracellular space] -> ADP [cytosol] + Phosphate [cytosol] + H+ [cytosol] + L-alanylglycine [cytosol]
   Genes: MCAN360_RS01635 and MCAN360_RS01355

2. Dipeptide transport via ABC system (ala-thr) (rxn05545_c0), EC 3.A.1.5.-
   H2O [cytosol] + ATP [cytosol] + ala-L-Thr-L [extracellular space] -> ADP [cytosol] + Phosphate [cytosol] + H+ [cytosol] + ala-L-Thr-L [cytosol]
   Genes: MCAN360_RS01635 and MCAN360_RS01355

3. Dipeptide transport via ABC system (ala-glu) (rxn05541_c0), EC 3.A.1.5.-
   H2O [cytosol] + ATP [cytosol] + ala-L-glu-L [extracellular space] -> ADP [cytosol] + Phosphate [cytosol] + H+ [cytosol] + ala-L-glu-L [cytosol]
   Genes: MCAN360_RS01635 and MCAN360_RS01355

4. oligopeptide-transporting ATPase (rxn05539_c0), EC 3.6.3.23, 3.A.1.5.-
   H2O [cytosol] + ATP [cytosol] + Cys-Gly [extracellular space] -> ADP [cytosol] + Phosphate [cytosol] + H+ [cytosol] + Cys-Gly [cytosol]
   Genes: MCAN360_RS01635 and MCAN360_RS01355

5. oligopeptide-transporting ATPase (rxn05535_c0), EC 3.6.3.23, 3.A.1.5.-
   H2O [cytosol] + ATP [cytosol] + Gly-Met [extracellular space] -> ADP [cytosol] + Phosphate [cytosol] + H+ [cytosol] + Gly-Met [cytosol]
   Genes: MCAN360_RS01635 and MCAN360_RS01355

6. oligopeptide-transporting ATPase (rxn05533_c0), EC 3.6.3.23, 3.A.1.5.-
   H2O [cytosol] + ATP [cytosol] + ala-L-asp-L [extracellular space] -> ADP [cytosol] + Phosphate [cytosol] + H+ [cytosol] + ala-L-asp-L [cytosol]
   Genes: MCAN360_RS01635 and MCAN360_RS01355

7. Gly-Phe ABC transporters (rxn12850_c0), EC 3.A.1.5.-
   H2O [cytosol] + ATP [cytosol] + Gly-Phe [extracellular space] -> ADP [cytosol] + Phosphate [cytosol] + H+ [cytosol] + Gly-Phe [cytosol]
   Genes: MCAN360_RS01635 and MCAN360_RS01355

8. Gly-Cys ABC transporters (rxn12848_c0), EC 3.A.1.5.-
   H2O [cytosol] + ATP [cytosol] + Gly-Cys [extracellular space] -> ADP [cytosol] + Phosphate [cytosol] + H+ [cytosol] + Gly-Cys [cytosol]
   Genes: MCAN360_RS01635 and MCAN360_RS01355

9. oligopeptide-transporting ATPase (rxn05547_c0), EC 3.6.3.23, 3.A.1.5.-
   H2O [cytosol] + ATP [cytosol] + Gly-Gln [extracellular space] -> ADP [cytosol] + Phosphate [cytosol] + H+ [cytosol] + Gly-Gln [cytosol]
   Genes: MCAN360_RS01635 and MCAN360_RS01355

10. Mg2+-importing ATPase (rxn10571_c0), EC 3.6.3.2, 7.2.2.m
   H2O [cytosol] + ATP [cytosol] + Mg [extracellular space] -> ADP [cytosol] + Phosphate [cytosol] + H+ [cytosol] + Mg [cytosol]

11. Gly-Try ABC transporters (rxn12851_c0), EC 3.A.1.5.-
   H2O [cytosol] + ATP [cytosol] + Gly-Tyr [extracellular space] -> ADP [cytosol] + Phosphate [cytosol] + H+ [cytosol] + Gly-Tyr [cytosol]
   Genes: MCAN360_RS01635 and MCAN360_RS01355

12. oligopeptide-transporting ATPase (rxn05544_c0), EC 3.6.3.23, 3.A.1.5.-
   H2O [cytosol] + ATP [cytosol] + Ala-Leu [extracellular space] -> ADP [cytosol] + Phosphate [cytosol] + H+ [cytosol] + Ala-Leu [cytosol]
   Genes: MCAN360_RS01635 and MCAN360_RS01355

13. oligopeptide-transporting ATPase (rxn05537_c0), EC 3.6.3.23
   H2O [cytosol] + ATP [cytosol] + gly-asp-L [extracellular space] -> ADP [cytosol] + Phosphate [cytosol] + H+ [cytosol] + gly-asp-L [cytosol]
   Genes: MCAN360_RS01635 and MCAN360_RS01355

14. Dipeptide transport via ABC system (gly-pro-L) (rxn05538_c0), EC 3.A.1.5.-
   H2O [cytosol] + ATP [cytosol] + gly-pro-L [extracellular space] -> ADP [cytosol] + Phosphate [cytosol] + H+ [cytosol] + gly-pro-L [cytosol]
   Genes: MCAN360_RS01635 and MCAN360_RS01355

15. Gly-Leu ABC transporters (rxn12849_c0), EC 3.A.1.5.-
   H2O [cytosol] + ATP [cytosol] + Gly-Leu [extracellular space] -> ADP [cytosol] + Phosphate [cytosol] + H+ [cytosol] + Gly-Leu [cytosol]
   Genes: MCAN360_RS01635 and MCAN360_RS01355

16. O2 transport via diffusion (rxn05468_c0)
   O2 [extracellular space] <-> O2 [cytosol]

17. Dipeptide transport via ABC system (gly-glu) (rxn05534_c0)
   H2O [cytosol] + ATP [cytosol] + gly-glu-L [extracellular space] -> ADP [cytosol] + Phosphate [cytosol] + H+ [cytosol] + gly-glu-L [cytosol]
   Genes: MCAN360_RS01635 and MCAN360_RS01355

18. oligopeptide-transporting ATPase (rxn05540_c0), EC 3.6.3.23, 3.A.1.5.-
   H2O [cytosol] + ATP [cytosol] + Ala-Gln [extracellular space] -> ADP [cytosol] + Phosphate [cytosol] + H+ [cytosol] + Ala-Gln [cytosol]
   Genes: MCAN360_RS01635 and MCAN360_RS01355

19. Dipeptide transport via ABC system (met-ala) (rxn05536_c0), EC 3.A.1.5.-
   H2O [cytosol] + ATP [cytosol] + met-L-ala-L [extracellular space] -> ADP [cytosol] + Phosphate [cytosol] + H+ [cytosol] + met-L-ala-L [cytosol]
   Genes: MCAN360_RS01635 and MCAN360_RS01355

20. Dipeptide transport via ABC system (gly-asn) (rxn05546_c0), EC 3.A.1.5.-
   H2O [cytosol] + ATP [cytosol] + gly-asn-L [extracellular space] -> ADP [cytosol] + Phosphate [cytosol] + H+ [cytosol] + gly-asn-L [cytosol]
   Genes: MCAN360_RS01635 and MCAN360_RS01355

21. oligopeptide-transporting ATPase (rxn05543_c0), EC 3.6.3.23, 3.A.1.5.-
   H2O [cytosol] + ATP [cytosol] + Ala-His [extracellular space] -> ADP [cytosol] + Phosphate [cytosol] + H+ [cytosol] + Ala-His [cytosol]
   Genes: MCAN360_RS01635 and MCAN360_RS01355

22. CO2 transporter via diffusion (rxn05467_c0)
   CO2 [extracellular space] <-> CO2 [cytosol]

23. Nitrogen exchange, diffusion (rxn10577_c0)
   N2 [cytosol] -> N2 [extracellular space]

24. ZN2t4 (rxn05315_c0)
   Zn2+ [extracellular space] + H+ [cytosol] + K+ [cytosol] -> Zn2+ [cytosol] + H+ [extracellular space] + K+ [extracellular space]

25. cobalt transport in/out via permease (no H+) (rxn10474_c0)
   Co2+ [extracellular space] -> Co2+ [cytosol]

26. ammonium transport out via K+ antiport (rxn10868_c0)
   NH3 [extracellular space] + K+ [cytosol] -> NH3 [cytosol] + K+ [extracellular space]

27. MAN6P transport in/out via proton symport (rxn05676_c0)
   H+ [extracellular space] + D-mannose-6-phosphate [extracellular space] -> H+ [cytosol] + D-mannose-6-phosphate [cytosol]

28. sulfate transport in via proton symport (rxn05651_c0), EC 2.A.53.-.-
   Sulfate [extracellular space] + H+ [extracellular space] -> Sulfate [cytosol] + H+ [cytosol]

29. chlorideion transport out via diffusion (rxn10473_c0)
   Cl- [extracellular space] -> Cl- [cytosol]

Genes: MCAN360_RS01635, MCAN360_RS01355